# Lus10037568.g targets

Organism: Linum usitatissimum
Source: PlantRegMap

Targets with a motif in a conserved element (95):
Lus10001382.g Lus10001526.g Lus10002658.g Lus10003589.g Lus10003994.g Lus10004707.g Lus10004972.g Lus10005242.g Lus10005282.g Lus10006501.g Lus10007281.g Lus10007855.g Lus10008184.g Lus10008687.g Lus10008691.g Lus10008913.g Lus10009043.g Lus10009232.g Lus10009815.g Lus10010328.g Lus10010438.g Lus10011482.g Lus10011510.g Lus10011533.g Lus10012572.g
Lus10013039.g Lus10013960.g Lus10013980.g Lus10014438.g Lus10014455.g Lus10014799.g Lus10014909.g Lus10014959.g Lus10015175.g Lus10015896.g Lus10016443.g Lus10017845.g Lus10018764.g Lus10018862.g Lus10018863.g Lus10019070.g Lus10019927.g Lus10020659.g Lus10021267.g Lus10021973.g Lus10022658.g Lus10024444.g Lus10024640.g Lus10025070.g Lus10025372.g
Lus10025905.g Lus10026387.g Lus10026443.g Lus10026641.g Lus10026968.g Lus10027147.g Lus10028087.g Lus10028223.g Lus10028285.g Lus10028364.g Lus10028837.g Lus10028902.g Lus10029168.g Lus10029882.g Lus10029969.g Lus10030232.g Lus10031251.g Lus10031468.g Lus10032275.g Lus10032584.g Lus10032658.g Lus10033377.g Lus10033475.g Lus10034391.g Lus10034510.g
Lus10034689.g Lus10035353.g Lus10035372.g Lus10035883.g Lus10035949.g Lus10036325.g Lus10037165.g Lus10038000.g Lus10038007.g Lus10038285.g Lus10038990.g Lus10039291.g Lus10039542.g Lus10040274.g Lus10040336.g Lus10040919.g Lus10041377.g Lus10042911.g Lus10043065.g Lus10043163.g
